MapMan bin: Amino acid metabolism > degradation > aromatic amino acid > tyrosine > fumarylacetoacetate hydrolase (FAH)
Species: Zostera marina
Database: MapMan bin assignment (PLAZA 5.0)
Identifier: 4.2.8.4.4
Parent bin: Amino acid metabolism > degradation > aromatic amino acid > tyrosine

Genes assigned to this bin (1):
- Zosma01g28660
